A KEGG organism pathway
Organism: Frankliniella occidentalis (western flower thrips) (Eukaryotes > Animals > Insects > other Insecta)
The steps and any description are KEGG's general ones. This genome's genes are matched to them by orthology.

Reactions
  Sulfate <=> Adenylyl sulfate. ATP + Sulfate <=> Diphosphate + Adenylyl sulfate (R00529, EC 2.7.7.4). Catalysed by 3'-phosphoadenosine 5'-phosphosulfate synthase: Papss (113217648).
  Adenylyl sulfate => 3'-Phosphoadenylyl sulfate. ATP + Adenylyl sulfate <=> ADP + 3'-Phosphoadenylyl sulfate (R00509, EC 2.7.1.25). Catalysed by 3'-phosphoadenosine 5'-phosphosulfate synthase: Papss.
  3'-Phosphoadenylyl sulfate => Adenylyl sulfate. 3'-Phosphoadenylyl sulfate + H2O <=> Adenylyl sulfate + Orthophosphate (R00508, EC 3.1.3.7). Catalysed by 3'(2'), 5'-bisphosphate nucleotidase: 113208081; Golgi-resident PAP phosphatase: 113203398.
  Sulfite => Sulfate. Sulfite + Oxygen + H2O <=> Sulfate + Hydrogen peroxide (R00533, EC 1.8.3.1). Catalysed by sulfite oxidase: shop (113204293).
  Hydrogen sulfide => S-Sulfanylglutathione. Hydrogen sulfide + Glutathione + Quinone <=> S-Sulfanylglutathione + Hydroquinone (R11929, EC 1.8.5.8). Catalysed by eukaryotic sulfide quinone oxidoreductase: Sqor (113204160).
  S-Sulfanylglutathione => Sulfite. S-Sulfanylglutathione + Oxygen + H2O <=> Glutathione + Sulfite (R08678, EC 1.13.11.18). Catalysed by sulfur dioxygenase: 113202536, sprt (113211833).
  Methanethiol => Hydrogen sulfide. Methanethiol + Oxygen + H2O <=> Hydrogen sulfide + Formaldehyde + Hydrogen peroxide (R01851, EC 1.8.3.4). Catalysed by methanethiol oxidase: 113204405.

This pathway is Sulfur metabolism - Frankliniella occidentalis (western flower thrips).
KEGG pathway foc00920
Class: Metabolism > Energy metabolism
